A KEGG organism pathway
Organism: Anopheles nili (Eukaryotes > Animals > Insects > Diptera)
Projected from a reference pathway through KEGG orthologs, so not all of it need apply to this organism.
Only part of this genome's gene assignments is listed here.

Reaction sequence 1:
1. Starch => D-Glucose 1-phosphate. Starch + Orthophosphate <=> Amylose + D-Glucose 1-phosphate (R02111, EC 2.4.1.1). Catalysed by glycogen phosphorylase: 128726489; glycogen debranching enzyme: 128721974.
2. D-Glucose 1-phosphate <=> D-Glucose 6-phosphate (R08639, EC 5.4.2.2). Catalysed by phosphoglucomutase: Pgm1 (128727538).

Further reactions:
* D-Glucose 1-phosphate => UDP-glucose. UTP + D-Glucose 1-phosphate <=> Diphosphate + UDP-glucose (R00289, EC 2.7.7.9). Catalysed by UTP--glucose-1-phosphate uridylyltransferase: UGP (128730481).
* UDP-glucose => Amylose. UDP-glucose + Amylose <=> UDP + Amylose (R00292, EC 2.4.1.11). Catalysed by glycogen synthase: GlyS (128720010).
* D-Glucose => D-Glucose 6-phosphate. ATP + D-Glucose <=> ADP + D-Glucose 6-phosphate (R00299, EC 2.7.1.1). Catalysed by hexokinase: Hex-A (128720651).
* D-Glucose 6-phosphate => D-Glucose. D-Glucose 6-phosphate + H2O <=> D-Glucose + Orthophosphate (R00303, EC 3.1.3.9). Catalysed by glucose-6-phosphatase: G6P (128726069).
* alpha,alpha-Trehalose => D-Glucose. alpha,alpha-Trehalose + H2O <=> 2 D-Glucose (R00010, EC 3.2.1.28). Catalysed by alpha,alpha-trehalase: 128731452.
* D-Glucose 6-phosphate <=> D-Fructose 6-phosphate (R00771, EC 5.3.1.9). Catalysed by glucose-6-phosphate isomerase: Pgi (128720022).
* UDP-glucose + D-Glucose 6-phosphate => alpha,alpha'-Trehalose 6-phosphate. UDP-glucose + alpha-D-Glucose 6-phosphate <=> UDP + alpha,alpha'-Trehalose 6-phosphate (R02737, EC 2.4.1.15). Catalysed by trehalose 6-phosphate synthase/phosphatase: Tps1 (128725538).
* alpha,alpha'-Trehalose 6-phosphate => alpha,alpha-Trehalose. alpha,alpha'-Trehalose 6-phosphate + H2O <=> alpha,alpha-Trehalose + Orthophosphate (R02778, EC 3.1.3.12). Catalysed by trehalose 6-phosphate synthase/phosphatase: Tps1.
* Starch <=> Dextrin + Maltose (R02112, EC 3.2.1.1). Catalysed by alpha-amylase: 128730208, 128730716.
* Maltodextrin => Maltose. Maltodextrin + H2O <=> Maltose (R11262, EC 3.2.1.1). Catalysed by alpha-amylase: 128730208, 128730716.
* D-Fructose => D-Fructose 6-phosphate. ATP + D-Fructose <=> ADP + D-Fructose 6-phosphate (R00760, EC 2.7.1.1). Catalysed by hexokinase: Hex-A.

Name of this pathway: Starch and sucrose metabolism - Anopheles nili
KEGG pathway anil00500
Class: Metabolism > Carbohydrate metabolism

Modules complete in this genome:
* Glycogen degradation, glycogen => glucose-6P (M00855)
